Reactions with no subsystem in Homo sapiens (part 6 of 7)
Subsystem of ecHumanGEM_batch (ecModels, model), a genome-scale metabolic model of Homo sapiens. It holds 3224 reactions and 3224 genes.

reaction | equation | compartment | EC | gene rule | PMID
draw_prot_Q8WY64 | 49.9099 prot_pool -> prot_Q8WY64 | cytosol | - | MYLIP | -
draw_prot_Q8WYB5 | 231.376 prot_pool -> prot_Q8WYB5 | cytosol | - | KAT6B | -
draw_prot_Q8WYK0 | 62.0334 prot_pool -> prot_Q8WYK0 | cytosol | - | ACOT12 | -
draw_prot_Q8WYL5 | 115.51 prot_pool -> prot_Q8WYL5 | cytosol | - | SSH1 | -
draw_prot_Q8WYP5 | 252.496 prot_pool -> prot_Q8WYP5 | cytosol | - | AHCTF1 | -
draw_prot_Q8WYR1 | 97.347 prot_pool -> prot_Q8WYR1 | cytosol | - | PIK3R5 | -
draw_prot_Q8WZ04 | 32.1547 prot_pool -> prot_Q8WZ04 | cytosol | - | LRRC51 | -
draw_prot_Q8WZ42 | 3815.98 prot_pool -> prot_Q8WZ42 | cytosol | - | TTN | -
draw_prot_Q8WZA1 | 75.2513 prot_pool -> prot_Q8WZA1 | cytosol | - | POMGNT1 | -
draw_prot_Q92185 | 40.5187 prot_pool -> prot_Q92185 | cytosol | - | ST8SIA1 | -
draw_prot_Q92187 | 41.2946 prot_pool -> prot_Q92187 | cytosol | - | ST8SIA4 | -
draw_prot_Q92506 | 26.9736 prot_pool -> prot_Q92506 | cytosol | - | HSD17B8 | -
draw_prot_Q92521 | 65.0558 prot_pool -> prot_Q92521 | cytosol | - | PIGB | -
draw_prot_Q92523 | 87.8005 prot_pool -> prot_Q92523 | cytosol | - | CPT1B | -
draw_prot_Q92535 | 33.5822 prot_pool -> prot_Q92535 | cytosol | - | PIGC | -
draw_prot_Q92539 | 99.3984 prot_pool -> prot_Q92539 | cytosol | - | LPIN2 | -
draw_prot_Q92551 | 50.2352 prot_pool -> prot_Q92551 | cytosol | - | IP6K1 | -
draw_prot_Q92562 | 103.634 prot_pool -> prot_Q92562 | cytosol | - | FIG4 | -
draw_prot_Q92569 | 54.4478 prot_pool -> prot_Q92569 | cytosol | - | PIK3R3 | -
draw_prot_Q92604 | 43.0889 prot_pool -> prot_Q92604 | cytosol | - | LPGAT1 | -
draw_prot_Q92621 | 227.92 prot_pool -> prot_Q92621 | cytosol | - | NUP205 | -
draw_prot_Q92626 | 165.273 prot_pool -> prot_Q92626 | cytosol | - | PXDN | -
draw_prot_Q92630 | 66.6512 prot_pool -> prot_Q92630 | cytosol | - | DYRK2 | -
draw_prot_Q92643 | 45.2514 prot_pool -> prot_Q92643 | cytosol | - | PIGK | -
draw_prot_Q92685 | 50.126 prot_pool -> prot_Q92685 | cytosol | - | ALG3 | -
draw_prot_Q92729 | 162.422 prot_pool -> prot_Q92729 | cytosol | - | PTPRU | -
draw_prot_Q92772 | 56.018 prot_pool -> prot_Q92772 | cytosol | - | CDKL2 | -
draw_prot_Q92781 | 34.9786 prot_pool -> prot_Q92781 | cytosol | - | RDH5 | -
draw_prot_Q92793 | 265.35 prot_pool -> prot_Q92793 | cytosol | - | CREBBP | -
draw_prot_Q92794 | 225.026 prot_pool -> prot_Q92794 | cytosol | - | KAT6A | -
draw_prot_Q92800 | 85.2702 prot_pool -> prot_Q92800 | cytosol | - | EZH1 | -
draw_prot_Q92813 | 30.5515 prot_pool -> prot_Q92813 | cytosol | - | DIO2 | -
draw_prot_Q92819 | 63.5657 prot_pool -> prot_Q92819 | cytosol | - | HAS2 | -
draw_prot_Q92820 | 35.9639 prot_pool -> prot_Q92820 | cytosol | - | GGH | -
draw_prot_Q92830 | 93.9248 prot_pool -> prot_Q92830 | cytosol | - | KAT2A | -
draw_prot_Q92831 | 93.0122 prot_pool -> prot_Q92831 | cytosol | - | KAT2B | -
draw_prot_Q92835 | 133.291 prot_pool -> prot_Q92835 | cytosol | - | INPP5D | -
draw_prot_Q92839 | 64.8318 prot_pool -> prot_Q92839 | cytosol | - | HAS1 | -
draw_prot_Q92871 | 29.7464 prot_pool -> prot_Q92871 | cytosol | - | PMM1 | -
draw_prot_Q92887 | 174.206 prot_pool -> prot_Q92887 | cytosol | - | ABCC2 | -
draw_prot_Q92903 | 53.3034 prot_pool -> prot_Q92903 | cytosol | - | CDS1 | -
draw_prot_Q92918 | 91.296 prot_pool -> prot_Q92918 | cytosol | - | MAP4K1 | -
draw_prot_Q92932 | 111.271 prot_pool -> prot_Q92932 | cytosol | - | PTPRN2 | -
draw_prot_Q92935 | 74.6963 prot_pool -> prot_Q92935 | cytosol | - | EXTL1 | -
draw_prot_Q92947 | 48.1268 prot_pool -> prot_Q92947 | cytosol | - | GCDH | -
draw_prot_Q92979 | 26.7199 prot_pool -> prot_Q92979 | cytosol | - | EMG1 | -
draw_prot_Q92988 | 26.2626 prot_pool -> prot_Q92988 | cytosol | - | DLX4 | -
draw_prot_Q92993 | 58.5815 prot_pool -> prot_Q92993 | cytosol | - | KAT5 | -
draw_prot_Q92995 | 97.3263 prot_pool -> prot_Q92995 | cytosol | - | USP13 | -
draw_prot_Q93008 | 292.277 prot_pool -> prot_Q93008 | cytosol | - | USP9X | -
draw_prot_Q93009 | 128.301 prot_pool -> prot_Q93009 | cytosol | - | USP7 | -
draw_prot_Q93015 | 31.4452 prot_pool -> prot_Q93015 | cytosol | - | NAA80 | -
draw_prot_Q93050 | 96.4116 prot_pool -> prot_Q93050 | cytosol | - | ATP6V0A1 | -
draw_prot_Q93063 | 82.2538 prot_pool -> prot_Q93063 | cytosol | - | EXT2 | -
draw_prot_Q93070 | 35.8772 prot_pool -> prot_Q93070 | cytosol | - | ART4 | -
draw_prot_Q93084 | 113.977 prot_pool -> prot_Q93084 | cytosol | - | ATP2A3 | -
draw_prot_Q93088 | 44.998 prot_pool -> prot_Q93088 | cytosol | - | BHMT | -
draw_prot_Q93096 | 19.8149 prot_pool -> prot_Q93096 | cytosol | - | PTP4A1 | -
draw_prot_Q93099 | 49.9633 prot_pool -> prot_Q93099 | cytosol | - | HGD | -
draw_prot_Q93100 | 124.883 prot_pool -> prot_Q93100 | cytosol | - | PHKB | -
draw_prot_Q969F9 | 113.735 prot_pool -> prot_Q969F9 | cytosol | - | HPS3 | -
draw_prot_Q969G6 | 17.6229 prot_pool -> prot_Q969G6 | cytosol | - | RFK | -
draw_prot_Q969I3 | 35.1008 prot_pool -> prot_Q969I3 | cytosol | - | GLYATL1 | -
draw_prot_Q969K7 | 23.772 prot_pool -> prot_Q969K7 | cytosol | - | TMEM54 | -
draw_prot_Q969M7 | 21.0768 prot_pool -> prot_Q969M7 | cytosol | - | UBE2F | -
draw_prot_Q969N2 | 65.699 prot_pool -> prot_Q969N2 | cytosol | - | PIGT | -
draw_prot_Q969Q1 | 40.2471 prot_pool -> prot_Q969Q1 | cytosol | - | TRIM63 | -
draw_prot_Q969S9 | 86.5999 prot_pool -> prot_Q969S9 | cytosol | - | GFM2 | -
draw_prot_Q969T4 | 22.9124 prot_pool -> prot_Q969T4 | cytosol | - | UBE2E3 | -
draw_prot_Q969T7 | 34.3891 prot_pool -> prot_Q969T7 | cytosol | - | NT5C3B | -
draw_prot_Q969V5 | 39.7996 prot_pool -> prot_Q969V5 | cytosol | - | MUL1 | -
draw_prot_Q969W1 | 43.6329 prot_pool -> prot_Q969W1 | cytosol | - | ZDHHC16 | -
draw_prot_Q969X2 | 38.0674 prot_pool -> prot_Q969X2 | cytosol | - | ST6GALNAC6 | -
draw_prot_Q96A05 | 26.0743 prot_pool -> prot_Q96A05 | cytosol | - | ATP6V1E2 | -
draw_prot_Q96A11 | 48.9555 prot_pool -> prot_Q96A11 | cytosol | - | GAL3ST3 | -
draw_prot_Q96AB6 | 34.6769 prot_pool -> prot_Q96AB6 | cytosol | - | NTAN1 | -
draw_prot_Q96AD5 | 55.3156 prot_pool -> prot_Q96AD5 | cytosol | - | PNPLA2 | -
draw_prot_Q96AT9 | 24.9276 prot_pool -> prot_Q96AT9 | cytosol | - | RPE | -
draw_prot_Q96AX9 | 109.938 prot_pool -> prot_Q96AX9 | cytosol | - | MIB2 | -
draw_prot_Q96AY3 | 64.2445 prot_pool -> prot_Q96AY3 | cytosol | - | FKBP10 | -
draw_prot_Q96AZ1 | 24.9109 prot_pool -> prot_Q96AZ1 | cytosol | - | EEF1AKMT3 | -
draw_prot_Q96B02 | 17.3307 prot_pool -> prot_Q96B02 | cytosol | - | UBE2W | -
draw_prot_Q96BH1 | 51.2183 prot_pool -> prot_Q96BH1 | cytosol | - | RNF25 | -
draw_prot_Q96BP3 | 73.574 prot_pool -> prot_Q96BP3 | cytosol | - | PPWD1 | -
draw_prot_Q96BR1 | 57.1075 prot_pool -> prot_Q96BR1 | cytosol | - | SGK3 | -
draw_prot_Q96BT7 | 75.2077 prot_pool -> prot_Q96BT7 | cytosol | - | ALKBH8 | -
draw_prot_Q96BZ4 | 55.6261 prot_pool -> prot_Q96BZ4 | cytosol | - | PLD4 | -
draw_prot_Q96C11 | 59.9926 prot_pool -> prot_Q96C11 | cytosol | - | FGGY | -
draw_prot_Q96C23 | 37.765 prot_pool -> prot_Q96C23 | cytosol | - | GALM | -
draw_prot_Q96C36 | 33.637 prot_pool -> prot_Q96C36 | cytosol | - | PYCR2 | -
draw_prot_Q96C45 | 142.441 prot_pool -> prot_Q96C45 | cytosol | - | ULK4 | -
draw_prot_Q96CB9 | 43.0883 prot_pool -> prot_Q96CB9 | cytosol | - | NSUN4 | -
draw_prot_Q96CD2 | 22.395 prot_pool -> prot_Q96CD2 | cytosol | - | PPCDC | -
draw_prot_Q96CM8 | 68.1242 prot_pool -> prot_Q96CM8 | cytosol | - | ACSF2 | -
draw_prot_Q96DP5 | 43.8317 prot_pool -> prot_Q96DP5 | cytosol | - | MTFMT | -
draw_prot_Q96DU7 | 75.2068 prot_pool -> prot_Q96DU7 | cytosol | - | ITPKC | -
draw_prot_Q96EB6 | 81.6805 prot_pool -> prot_Q96EB6 | cytosol | - | SIRT1 | -
draw_prot_Q96EE3 | 39.6483 prot_pool -> prot_Q96EE3 | cytosol | - | SEH1L | -
draw_prot_Q96EF0 | 78.9179 prot_pool -> prot_Q96EF0 | cytosol | - | MTMR8 | -
draw_prot_Q96EK6 | 20.7488 prot_pool -> prot_Q96EK6 | cytosol | - | GNPNAT1 | -
draw_prot_Q96EP0 | 119.651 prot_pool -> prot_Q96EP0 | cytosol | - | RNF31 | -
draw_prot_Q96EP1 | 73.386 prot_pool -> prot_Q96EP1 | cytosol | - | CHFR | -
draw_prot_Q96EQ8 | 26.4541 prot_pool -> prot_Q96EQ8 | cytosol | - | RNF125 | -
draw_prot_Q96EU7 | 36.3816 prot_pool -> prot_Q96EU7 | cytosol | - | C1GALT1C1 | -
draw_prot_Q96EY8 | 27.388 prot_pool -> prot_Q96EY8 | cytosol | - | MMAB | -
draw_prot_Q96F10 | 19.1549 prot_pool -> prot_Q96F10 | cytosol | - | SAT2 | -
draw_prot_Q96F25 | 24.1504 prot_pool -> prot_Q96F25 | cytosol | - | ALG14 | -
draw_prot_Q96F44 | 52.7739 prot_pool -> prot_Q96F44 | cytosol | - | TRIM11 | -
draw_prot_Q96FJ0 | 49.7826 prot_pool -> prot_Q96FJ0 | cytosol | - | STAMBPL1 | -
draw_prot_Q96FL9 | 64.3199 prot_pool -> prot_Q96FL9 | cytosol | - | GALNT14 | -
draw_prot_Q96G03 | 68.2826 prot_pool -> prot_Q96G03 | cytosol | - | PGM2 | -
draw_prot_Q96G23 | 44.8757 prot_pool -> prot_Q96G23 | cytosol | - | CERS2 | -
draw_prot_Q96G61 | 18.5587 prot_pool -> prot_Q96G61 | cytosol | - | NUDT11 | -
draw_prot_Q96G74 | 60.6254 prot_pool -> prot_Q96G74 | cytosol | - | OTUD5 | -
draw_prot_Q96GA7 | 34.674 prot_pool -> prot_Q96GA7 | cytosol | - | SDSL | -
draw_prot_Q96GD0 | 31.698 prot_pool -> prot_Q96GD0 | cytosol | - | PDXP | -
draw_prot_Q96GD4 | 39.3103 prot_pool -> prot_Q96GD4 | cytosol | - | AURKB | -
draw_prot_Q96GF1 | 20.4589 prot_pool -> prot_Q96GF1 | cytosol | - | RNF185 | -
draw_prot_Q96GM1 | 36.8797 prot_pool -> prot_Q96GM1 | cytosol | - | PLPPR2 | -
draw_prot_Q96GP6 | 92.4788 prot_pool -> prot_Q96GP6 | cytosol | - | SCARF2 | -
draw_prot_Q96GR2 | 81.2895 prot_pool -> prot_Q96GR2 | cytosol | - | ACSBG1 | -
draw_prot_Q96GR4 | 30.8127 prot_pool -> prot_Q96GR4 | cytosol | - | ZDHHC12 | -
draw_prot_Q96GW9 | 66.5904 prot_pool -> prot_Q96GW9 | cytosol | - | MARS2 | -
draw_prot_Q96GX5 | 97.3183 prot_pool -> prot_Q96GX5 | cytosol | - | MASTL | -
draw_prot_Q96GX9 | 27.125 prot_pool -> prot_Q96GX9 | cytosol | - | APIP | -
draw_prot_Q96H96 | 40.489 prot_pool -> prot_Q96H96 | cytosol | - | COQ2 | -
draw_prot_Q96HA1 | 127.72 prot_pool -> prot_Q96HA1 | cytosol | - | POM121 | -
draw_prot_Q96HA8 | 23.6794 prot_pool -> prot_Q96HA8 | cytosol | - | NTAQ1 | -
draw_prot_Q96HD9 | 35.2406 prot_pool -> prot_Q96HD9 | cytosol | - | ACY3 | -
draw_prot_Q96HN2 | 66.7206 prot_pool -> prot_Q96HN2 | cytosol | - | AHCYL2 | -
draw_prot_Q96HS1 | 32.0043 prot_pool -> prot_Q96HS1 | cytosol | - | PGAM5 | -
draw_prot_Q96HY7 | 103.076 prot_pool -> prot_Q96HY7 | cytosol | - | DHTKD1 | -
draw_prot_Q96I15 | 48.1484 prot_pool -> prot_Q96I15 | cytosol | - | SCLY | -
draw_prot_Q96I23 | 12.6546 prot_pool -> prot_Q96I23 | cytosol | - | PYURF | -
draw_prot_Q96I99 | 46.5101 prot_pool -> prot_Q96I99 | cytosol | - | SUCLG2 | -
draw_prot_Q96IJ6 | 46.2908 prot_pool -> prot_Q96IJ6 | cytosol | - | GMPPA | -
draw_prot_Q96IV0 | 74.3893 prot_pool -> prot_Q96IV0 | cytosol | - | NGLY1 | -
draw_prot_Q96IV6 | 39.0012 prot_pool -> prot_Q96IV6 | cytosol | - | FAXDC2 | -
draw_prot_Q96IX5 | 6.4575 prot_pool -> prot_Q96IX5 | cytosol | - | ATP5MK | -
draw_prot_Q96IZ6 | 43.5368 prot_pool -> prot_Q96IZ6 | cytosol | - | METTL2A | -
draw_prot_Q96J02 | 102.802 prot_pool -> prot_Q96J02 | cytosol | - | ITCH | -
draw_prot_Q96J66 | 154.3 prot_pool -> prot_Q96J66 | cytosol | - | ABCC11 | -
draw_prot_Q96J92 | 134.739 prot_pool -> prot_Q96J92 | cytosol | - | WNK4 | -
draw_prot_Q96JF0 | 60.1575 prot_pool -> prot_Q96JF0 | cytosol | - | ST6GAL2 | -
draw_prot_Q96JJ7 | 51.8714 prot_pool -> prot_Q96JJ7 | cytosol | - | TMX3 | -
draw_prot_Q96K12 | 59.4379 prot_pool -> prot_Q96K12 | cytosol | - | FAR2 | -
draw_prot_Q96K76 | 157.31 prot_pool -> prot_Q96K76 | cytosol | - | USP47 | -
draw_prot_Q96KB5 | 36.0847 prot_pool -> prot_Q96KB5 | cytosol | - | PBK | -
draw_prot_Q96KJ9 | 20.0099 prot_pool -> prot_Q96KJ9 | cytosol | - | COX4I2 | -
draw_prot_Q96KN2 | 56.7056 prot_pool -> prot_Q96KN2 | cytosol | - | CNDP1 | -
draw_prot_Q96KP4 | 52.8779 prot_pool -> prot_Q96KP4 | cytosol | - | CNDP2 | -
draw_prot_Q96KQ7 | 132.37 prot_pool -> prot_Q96KQ7 | cytosol | - | EHMT2 | -
draw_prot_Q96L15 | 32.0535 prot_pool -> prot_Q96L15 | cytosol | - | ART5 | -
draw_prot_Q96L34 | 82.5191 prot_pool -> prot_Q96L34 | cytosol | - | MARK4 | -
draw_prot_Q96L58 | 37.1375 prot_pool -> prot_Q96L58 | cytosol | - | B3GALT6 | -
draw_prot_Q96L73 | 296.65 prot_pool -> prot_Q96L73 | cytosol | - | NSD1 | -
draw_prot_Q96LA8 | 41.9372 prot_pool -> prot_Q96LA8 | cytosol | - | PRMT6 | -
draw_prot_Q96LB4 | 13.9168 prot_pool -> prot_Q96LB4 | cytosol | - | ATP6V1G3 | -
draw_prot_Q96LB8 | 40.6198 prot_pool -> prot_Q96LB8 | cytosol | - | PGLYRP4 | -
draw_prot_Q96LB9 | 37.6109 prot_pool -> prot_Q96LB9 | cytosol | - | PGLYRP3 | -
draw_prot_Q96LR5 | 22.2549 prot_pool -> prot_Q96LR5 | cytosol | - | UBE2E2 | -
draw_prot_Q96LZ3 | 19.533 prot_pool -> prot_Q96LZ3 | cytosol | - | PPP3R2 | -
draw_prot_Q96M32 | 82.6575 prot_pool -> prot_Q96M32 | cytosol | - | AK7 | -
draw_prot_Q96M60 | 59.9548 prot_pool -> prot_Q96M60 | cytosol | - | FAM227B | -
draw_prot_Q96MA6 | 54.9251 prot_pool -> prot_Q96MA6 | cytosol | - | AK8 | -
draw_prot_Q96MI6 | 30.3744 prot_pool -> prot_Q96MI6 | cytosol | - | PPM1M | -
draw_prot_Q96MM7 | 69.1294 prot_pool -> prot_Q96MM7 | cytosol | - | HS6ST2 | -
draw_prot_Q96MV8 | 39.3303 prot_pool -> prot_Q96MV8 | cytosol | - | ZDHHC15 | -
draw_prot_Q96N66 | 52.7646 prot_pool -> prot_Q96N66 | cytosol | - | MBOAT7 | -
draw_prot_Q96N76 | 74.8299 prot_pool -> prot_Q96N76 | cytosol | - | UROC1 | -
draw_prot_Q96NR8 | 35.0934 prot_pool -> prot_Q96NR8 | cytosol | - | RDH12 | -
draw_prot_Q96NU7 | 46.7426 prot_pool -> prot_Q96NU7 | cytosol | - | AMDHD1 | -
draw_prot_Q96NX5 | 53.0864 prot_pool -> prot_Q96NX5 | cytosol | - | CAMK1G | -
draw_prot_Q96P11 | 46.6915 prot_pool -> prot_Q96P11 | cytosol | - | NSUN5 | -
draw_prot_Q96P26 | 68.8034 prot_pool -> prot_Q96P26 | cytosol | - | NT5C1B | -
draw_prot_Q96PC2 | 46.4161 prot_pool -> prot_Q96PC2 | cytosol | - | IP6K3 | -
draw_prot_Q96PD5 | 62.2167 prot_pool -> prot_Q96PD5 | cytosol | - | PGLYRP2 | -
draw_prot_Q96PD6 | 38.8119 prot_pool -> prot_Q96PD6 | cytosol | - | MOGAT1 | -
draw_prot_Q96PD7 | 43.8303 prot_pool -> prot_Q96PD7 | cytosol | - | DGAT2 | -
draw_prot_Q96PE3 | 109.955 prot_pool -> prot_Q96PE3 | cytosol | - | INPP4A | -
draw_prot_Q96PE7 | 18.7487 prot_pool -> prot_Q96PE7 | cytosol | - | MCEE | -
draw_prot_Q96PF1 | 79.9405 prot_pool -> prot_Q96PF1 | cytosol | - | TGM7 | -
draw_prot_Q96PF2 | 40.9389 prot_pool -> prot_Q96PF2 | cytosol | - | TSSK2 | -
draw_prot_Q96PM5 | 30.1102 prot_pool -> prot_Q96PM5 | cytosol | - | RCHY1 | -
draw_prot_Q96PN6 | 187.147 prot_pool -> prot_Q96PN6 | cytosol | - | ADCY10 | -
draw_prot_Q96PN8 | 30.1017 prot_pool -> prot_Q96PN8 | cytosol | - | TSSK3 | -
draw_prot_Q96PU4 | 89.9842 prot_pool -> prot_Q96PU4 | cytosol | - | UHRF2 | -
draw_prot_Q96PU5 | 111.931 prot_pool -> prot_Q96PU5 | cytosol | - | NEDD4L | -
draw_prot_Q96PY6 | 142.827 prot_pool -> prot_Q96PY6 | cytosol | - | NEK1 | -
draw_prot_Q96Q04 | 153.66 prot_pool -> prot_Q96Q04 | cytosol | - | LMTK3 | -
draw_prot_Q96Q11 | 50.127 prot_pool -> prot_Q96Q11 | cytosol | - | TRNT1 | -
draw_prot_Q96Q15 | 410.497 prot_pool -> prot_Q96Q15 | cytosol | - | SMG1 | -
draw_prot_Q96Q40 | 49.0226 prot_pool -> prot_Q96Q40 | cytosol | - | CDK15 | -
draw_prot_Q96QD8 | 56.0254 prot_pool -> prot_Q96QD8 | cytosol | - | SLC38A2 | -
draw_prot_Q96QI5 | 37.1859 prot_pool -> prot_Q96QI5 | cytosol | - | HS3ST6 | -
draw_prot_Q96QS6 | 43.0263 prot_pool -> prot_Q96QS6 | cytosol | - | PSKH2 | -
draw_prot_Q96QT4 | 212.695 prot_pool -> prot_Q96QT4 | cytosol | - | TRPM7 | -
draw_prot_Q96RG2 | 142.928 prot_pool -> prot_Q96RG2 | cytosol | - | PASK | -
draw_prot_Q96RP7 | 54.1659 prot_pool -> prot_Q96RP7 | cytosol | - | GAL3ST4 | -
draw_prot_Q96RP9 | 83.4707 prot_pool -> prot_Q96RP9 | cytosol | - | GFM1 | -
draw_prot_Q96RQ3 | 80.4723 prot_pool -> prot_Q96RQ3 | cytosol | - | MCCC1 | -
draw_prot_Q96RQ9 | 62.8805 prot_pool -> prot_Q96RQ9 | cytosol | - | IL4I1 | -
draw_prot_Q96RR4 | 64.7455 prot_pool -> prot_Q96RR4 | cytosol | - | CAMKK2 | -
draw_prot_Q96RS0 | 96.6187 prot_pool -> prot_Q96RS0 | cytosol | - | TGS1 | -
draw_prot_Q96RU2 | 122.49 prot_pool -> prot_Q96RU2 | cytosol | - | USP28 | -
draw_prot_Q96RU7 | 39.5775 prot_pool -> prot_Q96RU7 | cytosol | - | TRIB3 | -
draw_prot_Q96S38 | 118.681 prot_pool -> prot_Q96S38 | cytosol | - | RPS6KC1 | -
draw_prot_Q96S44 | 28.1602 prot_pool -> prot_Q96S44 | cytosol | - | TP53RK | -
draw_prot_Q96S52 | 61.6558 prot_pool -> prot_Q96S52 | cytosol | - | PIGS | -
draw_prot_Q96S53 | 63.6391 prot_pool -> prot_Q96S53 | cytosol | - | TESK2 | -
draw_prot_Q96SB4 | 74.3239 prot_pool -> prot_Q96SB4 | cytosol | - | SRPK1 | -
draw_prot_Q96SL4 | 20.9958 prot_pool -> prot_Q96SL4 | cytosol | - | GPX7 | -
draw_prot_Q96SQ9 | 55.8162 prot_pool -> prot_Q96SQ9 | cytosol | - | CYP2S1 | -
draw_prot_Q96ST3 | 145.174 prot_pool -> prot_Q96ST3 | cytosol | - | SIN3A | -
draw_prot_Q96SZ5 | 29.7508 prot_pool -> prot_Q96SZ5 | cytosol | - | ADO | -
draw_prot_Q96T53 | 49.7156 prot_pool -> prot_Q96T53 | cytosol | - | MBOAT4 | -
draw_prot_Q96T60 | 57.0758 prot_pool -> prot_Q96T60 | cytosol | - | PNKP | -
draw_prot_Q96T66 | 28.3214 prot_pool -> prot_Q96T66 | cytosol | - | NMNAT3 | -
draw_prot_Q96T68 | 81.8933 prot_pool -> prot_Q96T68 | cytosol | - | SETDB2 | -
draw_prot_Q96T88 | 89.8131 prot_pool -> prot_Q96T88 | cytosol | - | UHRF1 | -
draw_prot_Q99259 | 66.8958 prot_pool -> prot_Q99259 | cytosol | - | GAD1 | -
draw_prot_Q99424 | 76.8263 prot_pool -> prot_Q99424 | cytosol | - | ACOX2 | -
draw_prot_Q99426 | 27.3252 prot_pool -> prot_Q99426 | cytosol | - | TBCB | -
draw_prot_Q99437 | 21.4061 prot_pool -> prot_Q99437 | cytosol | - | ATP6V0B | -
draw_prot_Q99447 | 43.835 prot_pool -> prot_Q99447 | cytosol | - | PCYT2 | -
draw_prot_Q99487 | 44.035 prot_pool -> prot_Q99487 | cytosol | - | PAFAH2 | -
draw_prot_Q99489 | 37.5346 prot_pool -> prot_Q99489 | cytosol | - | DDO | -
draw_prot_Q99496 | 37.655 prot_pool -> prot_Q99496 | cytosol | - | RNF2 | -
draw_prot_Q99502 | 64.5929 prot_pool -> prot_Q99502 | cytosol | - | EYA1 | -
draw_prot_Q99504 | 62.6623 prot_pool -> prot_Q99504 | cytosol | - | EYA3 | -
draw_prot_Q99518 | 53.6431 prot_pool -> prot_Q99518 | cytosol | - | FMO2 | -
draw_prot_Q99519 | 45.467 prot_pool -> prot_Q99519 | cytosol | - | NEU1 | -
draw_prot_Q99538 | 49.4107 prot_pool -> prot_Q99538 | cytosol | - | LGMN | -
draw_prot_Q99541 | 48.0749 prot_pool -> prot_Q99541 | cytosol | - | PLIN2 | -
draw_prot_Q99558 | 104.041 prot_pool -> prot_Q99558 | cytosol | - | MAP3K14 | -
draw_prot_Q99567 | 83.5412 prot_pool -> prot_Q99567 | cytosol | - | NUP88 | -
draw_prot_Q99570 | 153.102 prot_pool -> prot_Q99570 | cytosol | - | PIK3R4 | -
draw_prot_Q99611 | 47.3047 prot_pool -> prot_Q99611 | cytosol | - | SEPHS2 | -
draw_prot_Q99638 | 42.5471 prot_pool -> prot_Q99638 | cytosol | - | RAD9A | -
draw_prot_Q99640 | 54.5212 prot_pool -> prot_Q99640 | cytosol | - | PKMYT1 | -
draw_prot_Q99643 | 18.6101 prot_pool -> prot_Q99643 | cytosol | - | SDHC | -
draw_prot_Q99683 | 154.535 prot_pool -> prot_Q99683 | cytosol | - | MAP3K5 | -
draw_prot_Q99685 | 33.2612 prot_pool -> prot_Q99685 | cytosol | - | MGLL | -
draw_prot_Q99707 | 140.526 prot_pool -> prot_Q99707 | cytosol | - | MTR | -
draw_prot_Q99714 | 26.9229 prot_pool -> prot_Q99714 | cytosol | - | HSD17B10 | -
draw_prot_Q99728 | 86.6472 prot_pool -> prot_Q99728 | cytosol | - | BARD1 | -
draw_prot_Q99735 | 16.6204 prot_pool -> prot_Q99735 | cytosol | - | MGST2 | -
draw_prot_Q99743 | 91.7902 prot_pool -> prot_Q99743 | cytosol | - | NPAS2 | -
draw_prot_Q99755 | 62.6328 prot_pool -> prot_Q99755 | cytosol | - | PIP5K1A | -
draw_prot_Q99757 | 18.3831 prot_pool -> prot_Q99757 | cytosol | - | TXN2 | -
draw_prot_Q99759 | 70.8973 prot_pool -> prot_Q99759 | cytosol | - | MAP3K3 | -
draw_prot_Q99798 | 85.4246 prot_pool -> prot_Q99798 | cytosol | - | ACO2 | -
draw_prot_Q99807 | 24.2769 prot_pool -> prot_Q99807 | cytosol | - | COQ7 | -
draw_prot_Q99873 | 41.515 prot_pool -> prot_Q99873 | cytosol | - | PRMT1 | -
draw_prot_Q99942 | 19.8812 prot_pool -> prot_Q99942 | cytosol | - | RNF5 | -
draw_prot_Q99943 | 31.7163 prot_pool -> prot_Q99943 | cytosol | - | AGPAT1 | -
draw_prot_Q99952 | 50.4821 prot_pool -> prot_Q99952 | cytosol | - | PTPN18 | -
draw_prot_Q99956 | 41.8674 prot_pool -> prot_Q99956 | cytosol | - | DUSP9 | -
draw_prot_Q99986 | 45.4755 prot_pool -> prot_Q99986 | cytosol | - | VRK1 | -
draw_prot_Q99999 | 48.7638 prot_pool -> prot_Q99999 | cytosol | - | GAL3ST1 | -
draw_prot_Q9BPW9 | 35.2267 prot_pool -> prot_Q9BPW9 | cytosol | - | DHRS9 | -
draw_prot_Q9BPX1 | 28.3172 prot_pool -> prot_Q9BPX1 | cytosol | - | HSD17B14 | -
draw_prot_Q9BQ50 | 30.6208 prot_pool -> prot_Q9BQ50 | cytosol | - | TREX2 | -
draw_prot_Q9BQ69 | 35.5048 prot_pool -> prot_Q9BQ69 | cytosol | - | MACROD1 | -
draw_prot_Q9BQB6 | 18.2344 prot_pool -> prot_Q9BQB6 | cytosol | - | VKORC1 | -
draw_prot_Q9BQG0 | 148.854 prot_pool -> prot_Q9BQG0 | cytosol | - | MYBBP1A | -
draw_prot_Q9BQG2 | 52.0753 prot_pool -> prot_Q9BQG2 | cytosol | - | NUDT12 | -
draw_prot_Q9BQI3 | 71.1057 prot_pool -> prot_Q9BQI3 | cytosol | - | EIF2AK1 | -
draw_prot_Q9BQK8 | 93.6136 prot_pool -> prot_Q9BQK8 | cytosol | - | LPIN3 | -
draw_prot_Q9BQS7 | 130.447 prot_pool -> prot_Q9BQS7 | cytosol | - | HEPH | -
draw_prot_Q9BR01 | 33.0845 prot_pool -> prot_Q9BR01 | cytosol | - | SULT4A1 | -
draw_prot_Q9BRB3 | 84.0819 prot_pool -> prot_Q9BRB3 | cytosol | - | PIGQ | -
draw_prot_Q9BRC7 | 87.5843 prot_pool -> prot_Q9BRC7 | cytosol | - | PLCD4 | -
draw_prot_Q9BRR6 | 54.0884 prot_pool -> prot_Q9BRR6 | cytosol | - | ADPGK | -
draw_prot_Q9BRS2 | 65.5823 prot_pool -> prot_Q9BRS2 | cytosol | - | RIOK1 | -
draw_prot_Q9BSD7 | 20.7129 prot_pool -> prot_Q9BSD7 | cytosol | - | NTPCR | -
draw_prot_Q9BSE5 | 37.6603 prot_pool -> prot_Q9BSE5 | cytosol | - | AGMAT | -
draw_prot_Q9BSU3 | 25.9786 prot_pool -> prot_Q9BSU3 | cytosol | - | NAA11 | -
draw_prot_Q9BT22 | 52.5178 prot_pool -> prot_Q9BT22 | cytosol | - | ALG1 | -
draw_prot_Q9BT40 | 51.09 prot_pool -> prot_Q9BT40 | cytosol | - | INPP5K | -
draw_prot_Q9BT43 | 25.3337 prot_pool -> prot_Q9BT43 | cytosol | - | POLR3GL | -
draw_prot_Q9BTE0 | 23.3612 prot_pool -> prot_Q9BTE0 | cytosol | - | NAT9 | -
draw_prot_Q9BTU6 | 54.0219 prot_pool -> prot_Q9BTU6 | cytosol | - | PI4K2A | -
draw_prot_Q9BTX1 | 76.3042 prot_pool -> prot_Q9BTX1 | cytosol | - | NDC1 | -
draw_prot_Q9BTY2 | 54.066 prot_pool -> prot_Q9BTY2 | cytosol | - | FUCA2 | -
draw_prot_Q9BTZ2 | 29.5369 prot_pool -> prot_Q9BTZ2 | cytosol | - | DHRS4 | -
draw_prot_Q9BU02 | 25.5657 prot_pool -> prot_Q9BU02 | cytosol | - | THTPA | -
draw_prot_Q9BUB5 | 51.342 prot_pool -> prot_Q9BUB5 | cytosol | - | MKNK1 | -
draw_prot_Q9BUI4 | 60.6111 prot_pool -> prot_Q9BUI4 | cytosol | - | POLR3C | -
draw_prot_Q9BUM1 | 38.7343 prot_pool -> prot_Q9BUM1 | cytosol | - | G6PC3 | -
draw_prot_Q9BUP3 | 27.0486 prot_pool -> prot_Q9BUP3 | cytosol | - | HTATIP2 | -
draw_prot_Q9BUT1 | 26.7235 prot_pool -> prot_Q9BUT1 | cytosol | - | BDH2 | -
draw_prot_Q9BUU2 | 44.4858 prot_pool -> prot_Q9BUU2 | cytosol | - | METTL22 | -
draw_prot_Q9BV10 | 54.6543 prot_pool -> prot_Q9BV10 | cytosol | - | ALG12 | -
draw_prot_Q9BV20 | 39.1495 prot_pool -> prot_Q9BV20 | cytosol | - | MRI1 | -
draw_prot_Q9BV23 | 38.3304 prot_pool -> prot_Q9BV23 | cytosol | - | ABHD6 | -
draw_prot_Q9BV47 | 23.9455 prot_pool -> prot_Q9BV47 | cytosol | - | DUSP26 | -
draw_prot_Q9BV57 | 21.4982 prot_pool -> prot_Q9BV57 | cytosol | - | ADI1 | -
draw_prot_Q9BV68 | 35.5844 prot_pool -> prot_Q9BV68 | cytosol | - | RNF126 | -
draw_prot_Q9BV79 | 40.4616 prot_pool -> prot_Q9BV79 | cytosol | - | MECR | -
draw_prot_Q9BVG9 | 56.2524 prot_pool -> prot_Q9BVG9 | cytosol | - | PTDSS2 | -
draw_prot_Q9BVH7 | 38.4426 prot_pool -> prot_Q9BVH7 | cytosol | - | ST6GALNAC5 | -
draw_prot_Q9BVJ7 | 16.588 prot_pool -> prot_Q9BVJ7 | cytosol | - | DUSP23 | -
draw_prot_Q9BVK2 | 60.0869 prot_pool -> prot_Q9BVK2 | cytosol | - | ALG8 | -
draw_prot_Q9BVL2 | 60.8961 prot_pool -> prot_Q9BVL2 | cytosol | - | NUP58 | -
draw_prot_Q9BVM4 | 17.3285 prot_pool -> prot_Q9BVM4 | cytosol | - | GGACT | -
draw_prot_Q9BVS4 | 63.2823 prot_pool -> prot_Q9BVS4 | cytosol | - | RIOK2 | -
draw_prot_Q9BW27 | 75.0189 prot_pool -> prot_Q9BW27 | cytosol | - | NUP85 | -
draw_prot_Q9BW60 | 32.6624 prot_pool -> prot_Q9BW60 | cytosol | - | ELOVL1 | -
draw_prot_Q9BW72 | 11.5284 prot_pool -> prot_Q9BW72 | cytosol | - | HIGD2A | -
draw_prot_Q9BW91 | 39.1246 prot_pool -> prot_Q9BW91 | cytosol | - | NUDT9 | -
draw_prot_Q9BWD1 | 41.3505 prot_pool -> prot_Q9BWD1 | cytosol | - | ACAT2 | -
draw_prot_Q9BWT3 | 82.8019 prot_pool -> prot_Q9BWT3 | cytosol | - | PAPOLG | -
draw_prot_Q9BWU1 | 56.8018 prot_pool -> prot_Q9BWU1 | cytosol | - | CDK19 | -
draw_prot_Q9BX51 | 24.274 prot_pool -> prot_Q9BX51 | cytosol | - | GGTLC1 | -
draw_prot_Q9BX84 | 231.706 prot_pool -> prot_Q9BX84 | cytosol | - | TRPM6 | -
draw_prot_Q9BX93 | 21.6585 prot_pool -> prot_Q9BX93 | cytosol | - | PLA2G12B | -
draw_prot_Q9BX95 | 49.1075 prot_pool -> prot_Q9BX95 | cytosol | - | SGPP1 | -
draw_prot_Q9BXA6 | 30.3308 prot_pool -> prot_Q9BXA6 | cytosol | - | TSSK6 | -
draw_prot_Q9BXA7 | 41.6176 prot_pool -> prot_Q9BXA7 | cytosol | - | TSSK1B | -
draw_prot_Q9BXD5 | 35.1621 prot_pool -> prot_Q9BXD5 | cytosol | - | NPL | -
draw_prot_Q9BXI3 | 41.0201 prot_pool -> prot_Q9BXI3 | cytosol | - | NT5C1A | -
draw_prot_Q9BXJ9 | 101.271 prot_pool -> prot_Q9BXJ9 | cytosol | - | NAA15 | -
draw_prot_Q9BXM7 | 62.7688 prot_pool -> prot_Q9BXM7 | cytosol | - | PINK1 | -
draw_prot_Q9BXR0 | 44.0474 prot_pool -> prot_Q9BXR0 | cytosol | - | QTRT1 | -
draw_prot_Q9BXS1 | 26.7523 prot_pool -> prot_Q9BXS1 | cytosol | - | IDI2 | -
draw_prot_Q9BXU1 | 115.693 prot_pool -> prot_Q9BXU1 | cytosol | - | STK31 | -
draw_prot_Q9BXU7 | 104.046 prot_pool -> prot_Q9BXU7 | cytosol | - | USP26 | -
draw_prot_Q9BY32 | 21.4454 prot_pool -> prot_Q9BY32 | cytosol | - | ITPA | -
draw_prot_Q9BY43 | 25.098 prot_pool -> prot_Q9BY43 | cytosol | - | CHMP4A | -
draw_prot_Q9BY49 | 32.5439 prot_pool -> prot_Q9BY49 | cytosol | - | PECR | -
draw_prot_Q9BY50 | 21.5421 prot_pool -> prot_Q9BY50 | cytosol | - | SEC11C | -
draw_prot_Q9BY64 | 60.9056 prot_pool -> prot_Q9BY64 | cytosol | - | UGT2B28 | -
draw_prot_Q9BY76 | 45.2138 prot_pool -> prot_Q9BY76 | cytosol | - | ANGPTL4 | -
draw_prot_Q9BY84 | 73.1012 prot_pool -> prot_Q9BY84 | cytosol | - | DUSP16 | -
draw_prot_Q9BYC2 | 56.1394 prot_pool -> prot_Q9BYC2 | cytosol | - | OXCT2 | -
draw_prot_Q9BYC5 | 66.5151 prot_pool -> prot_Q9BYC5 | cytosol | - | FUT8 | -
draw_prot_Q9BYF1 | 92.462 prot_pool -> prot_Q9BYF1 | cytosol | - | ACE2 | -
draw_prot_Q9BYG0 | 44.0523 prot_pool -> prot_Q9BYG0 | cytosol | - | B3GNT5 | -
draw_prot_Q9BYJ1 | 80.5428 prot_pool -> prot_Q9BYJ1 | cytosol | - | ALOXE3 | -
draw_prot_Q9BYK8 | 294.649 prot_pool -> prot_Q9BYK8 | cytosol | - | HELZ2 | -
draw_prot_Q9BYP7 | 198.414 prot_pool -> prot_Q9BYP7 | cytosol | - | WNK3 | -
draw_prot_Q9BYT3 | 57.8302 prot_pool -> prot_Q9BYT3 | cytosol | - | STK33 | -
draw_prot_Q9BYT8 | 80.651 prot_pool -> prot_Q9BYT8 | cytosol | - | NLN | -
draw_prot_Q9BYV1 | 57.1558 prot_pool -> prot_Q9BYV1 | cytosol | - | AGXT2 | -
draw_prot_Q9BYV7 | 65.6732 prot_pool -> prot_Q9BYV7 | cytosol | - | BCO2 | -
draw_prot_Q9BYW2 | 287.594 prot_pool -> prot_Q9BYW2 | cytosol | - | SETD2 | -
draw_prot_Q9BYZ2 | 41.9425 prot_pool -> prot_Q9BYZ2 | cytosol | - | LDHAL6B | -
draw_prot_Q9BZ23 | 62.6801 prot_pool -> prot_Q9BZ23 | cytosol | - | PANK2 | -
draw_prot_Q9BZ95 | 161.612 prot_pool -> prot_Q9BZ95 | cytosol | - | NSD3 | -
draw_prot_Q9BZG2 | 46.0894 prot_pool -> prot_Q9BZG2 | cytosol | - | ACP4 | -
draw_prot_Q9BZJ3 | 26.5834 prot_pool -> prot_Q9BZJ3 | cytosol | - | TPSD1 | -
draw_prot_Q9BZK7 | 55.5944 prot_pool -> prot_Q9BZK7 | cytosol | - | TBL1XR1 | -
draw_prot_Q9BZL6 | 96.7496 prot_pool -> prot_Q9BZL6 | cytosol | - | PRKD2 | -
draw_prot_Q9BZM1 | 21.067 prot_pool -> prot_Q9BZM1 | cytosol | - | PLA2G12A | -
draw_prot_Q9BZM2 | 18.658 prot_pool -> prot_Q9BZM2 | cytosol | - | PLA2G2F | -
draw_prot_Q9BZP6 | 52.2702 prot_pool -> prot_Q9BZP6 | cytosol | - | CHIA | -
draw_prot_Q9BZQ4 | 34.4384 prot_pool -> prot_Q9BZQ4 | cytosol | - | NMNAT2 | -
draw_prot_Q9BZX2 | 29.2988 prot_pool -> prot_Q9BZX2 | cytosol | - | UCK2 | -
draw_prot_Q9C035 | 56.3376 prot_pool -> prot_Q9C035 | cytosol | - | TRIM5 | -
draw_prot_Q9C0A6 | 157.514 prot_pool -> prot_Q9C0A6 | cytosol | - | SETD5 | -
draw_prot_Q9C0B5 | 77.5442 prot_pool -> prot_Q9C0B5 | cytosol | - | ZDHHC5 | -
draw_prot_Q9C0C9 | 141.292 prot_pool -> prot_Q9C0C9 | cytosol | - | UBE2O | -
draw_prot_Q9C0D9 | 45.2283 prot_pool -> prot_Q9C0D9 | cytosol | - | SELENOI | -
draw_prot_Q9C0I1 | 86.1468 prot_pool -> prot_Q9C0I1 | cytosol | - | MTMR12 | -
draw_prot_Q9C0J1 | 42.3103 prot_pool -> prot_Q9C0J1 | cytosol | - | B3GNT4 | -
draw_prot_Q9GZR5 | 36.8287 prot_pool -> prot_Q9GZR5 | cytosol | - | ELOVL4 | -
draw_prot_Q9GZS1 | 53.9617 prot_pool -> prot_Q9GZS1 | cytosol | - | POLR1E | -
draw_prot_Q9GZS9 | 46.1604 prot_pool -> prot_Q9GZS9 | cytosol | - | CHST5 | -
draw_prot_Q9GZT4 | 36.5659 prot_pool -> prot_Q9GZT4 | cytosol | - | SRR | -
draw_prot_Q9GZU7 | 29.2031 prot_pool -> prot_Q9GZU7 | cytosol | - | CTDSP1 | -
draw_prot_Q9GZX3 | 44.0987 prot_pool -> prot_Q9GZX3 | cytosol | - | CHST6 | -
draw_prot_Q9GZX7 | 23.9533 prot_pool -> prot_Q9GZX7 | cytosol | - | AICDA | -
draw_prot_Q9GZZ1 | 19.3981 prot_pool -> prot_Q9GZZ1 | cytosol | - | NAA50 | -
draw_prot_Q9H000 | 46.9399 prot_pool -> prot_Q9H000 | cytosol | - | MKRN2 | -
draw_prot_Q9H008 | 29.1651 prot_pool -> prot_Q9H008 | cytosol | - | LHPP | -
draw_prot_Q9H093 | 69.6117 prot_pool -> prot_Q9H093 | cytosol | - | NUAK2 | -
draw_prot_Q9H0A0 | 115.729 prot_pool -> prot_Q9H0A0 | cytosol | - | NAT10 | -
draw_prot_Q9H0C8 | 42.9061 prot_pool -> prot_Q9H0C8 | cytosol | - | ILKAP | -
draw_prot_Q9H0E3 | 110.324 prot_pool -> prot_Q9H0E3 | cytosol | - | SAP130 | -
draw_prot_Q9H0E7 | 81.1844 prot_pool -> prot_Q9H0E7 | cytosol | - | USP44 | -
draw_prot_Q9H0I9 | 67.8767 prot_pool -> prot_Q9H0I9 | cytosol | - | TKTL2 | -
draw_prot_Q9H0J9 | 79.0629 prot_pool -> prot_Q9H0J9 | cytosol | - | PARP12 | -
draw_prot_Q9H0K1 | 103.915 prot_pool -> prot_Q9H0K1 | cytosol | - | SIK2 | -
draw_prot_Q9H0M0 | 105.201 prot_pool -> prot_Q9H0M0 | cytosol | - | WWP1 | -
draw_prot_Q9H0N5 | 14.3653 prot_pool -> prot_Q9H0N5 | cytosol | - | PCBD2 | -
draw_prot_Q9H0P0 | 37.9477 prot_pool -> prot_Q9H0P0 | cytosol | - | NT5C3A | -
draw_prot_Q9H1B5 | 96.7665 prot_pool -> prot_Q9H1B5 | cytosol | - | XYLT2 | -
draw_prot_Q9H1C3 | 40.0257 prot_pool -> prot_Q9H1C3 | cytosol | - | GLT8D2 | -
draw_prot_Q9H1D9 | 35.6836 prot_pool -> prot_Q9H1D9 | cytosol | - | POLR3F | -
draw_prot_Q9H1M0 | 20.8367 prot_pool -> prot_Q9H1M0 | cytosol | - | NUP62CL | -
draw_prot_Q9H1R2 | 31.8814 prot_pool -> prot_Q9H1R2 | cytosol | - | DUSP15 | -
draw_prot_Q9H1R3 | 64.6843 prot_pool -> prot_Q9H1R3 | cytosol | - | MYLK2 | -
draw_prot_Q9H237 | 52.3171 prot_pool -> prot_Q9H237 | cytosol | - | PORCN | -
draw_prot_Q9H2A2 | 53.4009 prot_pool -> prot_Q9H2A2 | cytosol | - | ALDH8A1 | -
draw_prot_Q9H2A9 | 48.8339 prot_pool -> prot_Q9H2A9 | cytosol | - | CHST8 | -
draw_prot_Q9H2F3 | 41.0158 prot_pool -> prot_Q9H2F3 | cytosol | - | HSD3B7 | -
draw_prot_Q9H2G2 | 142.693 prot_pool -> prot_Q9H2G2 | cytosol | - | SLK | -
draw_prot_Q9H2H8 | 18.1542 prot_pool -> prot_Q9H2H8 | cytosol | - | PPIL3 | -
draw_prot_Q9H2H9 | 54.047 prot_pool -> prot_Q9H2H9 | cytosol | - | SLC38A1 | -
draw_prot_Q9H2K2 | 126.917 prot_pool -> prot_Q9H2K2 | cytosol | - | TNKS2 | -
draw_prot_Q9H2K8 | 105.405 prot_pool -> prot_Q9H2K8 | cytosol | - | TAOK3 | -
draw_prot_Q9H2M3 | 40.3538 prot_pool -> prot_Q9H2M3 | cytosol | - | BHMT2 | -
draw_prot_Q9H2P9 | 31.6511 prot_pool -> prot_Q9H2P9 | cytosol | - | DPH5 | -
draw_prot_Q9H2U2 | 37.9198 prot_pool -> prot_Q9H2U2 | cytosol | - | PPA2 | -
draw_prot_Q9H2X6 | 130.965 prot_pool -> prot_Q9H2X6 | cytosol | - | HIPK2 | -
draw_prot_Q9H3H1 | 52.7247 prot_pool -> prot_Q9H3H1 | cytosol | - | TRIT1 | -
draw_prot_Q9H3H5 | 46.0895 prot_pool -> prot_Q9H3H5 | cytosol | - | DPAGT1 | -
draw_prot_Q9H3Q3 | 46.1102 prot_pool -> prot_Q9H3Q3 | cytosol | - | GAL3ST2 | -
draw_prot_Q9H3R1 | 100.715 prot_pool -> prot_Q9H3R1 | cytosol | - | NDST4 | -
draw_prot_Q9H3S4 | 27.265 prot_pool -> prot_Q9H3S4 | cytosol | - | TPK1 | -
draw_prot_Q9H3S5 | 49.4592 prot_pool -> prot_Q9H3S5 | cytosol | - | PIGM | -
draw_prot_Q9H3S7 | 178.973 prot_pool -> prot_Q9H3S7 | cytosol | - | PTPN23 | -
draw_prot_Q9H3Y6 | 54.5064 prot_pool -> prot_Q9H3Y6 | cytosol | - | SRMS | -
draw_prot_Q9H422 | 133.742 prot_pool -> prot_Q9H422 | cytosol | - | HIPK3 | -
draw_prot_Q9H477 | 34.1426 prot_pool -> prot_Q9H477 | cytosol | - | RBKS | -
draw_prot_Q9H479 | 35.1709 prot_pool -> prot_Q9H479 | cytosol | - | FN3K | -
draw_prot_Q9H490 | 50.0512 prot_pool -> prot_Q9H490 | cytosol | - | PIGU | -
draw_prot_Q9H4A3 | 250.792 prot_pool -> prot_Q9H4A3 | cytosol | - | WNK1 | -
draw_prot_Q9H4A4 | 72.5951 prot_pool -> prot_Q9H4A4 | cytosol | - | RNPEP | -
draw_prot_Q9H4A9 | 53.3056 prot_pool -> prot_Q9H4A9 | cytosol | - | DPEP2 | -
draw_prot_Q9H4B4 | 71.6289 prot_pool -> prot_Q9H4B4 | cytosol | - | PLK3 | -
draw_prot_Q9H4B8 | 53.687 prot_pool -> prot_Q9H4B8 | cytosol | - | DPEP3 | -
draw_prot_Q9H4F1 | 34.2003 prot_pool -> prot_Q9H4F1 | cytosol | - | ST6GALNAC4 | -
draw_prot_Q9H4P4 | 35.9049 prot_pool -> prot_Q9H4P4 | cytosol | - | RNF41 | -
draw_prot_Q9H4Y5 | 28.2535 prot_pool -> prot_Q9H4Y5 | cytosol | - | GSTO2 | -
draw_prot_Q9H553 | 47.0911 prot_pool -> prot_Q9H553 | cytosol | - | ALG2 | -
draw_prot_Q9H596 | 21.5286 prot_pool -> prot_Q9H596 | cytosol | - | DUSP21 | -
draw_prot_Q9H5I1 | 46.6818 prot_pool -> prot_Q9H5I1 | cytosol | - | SUV39H2 | -
draw_prot_Q9H5J4 | 31.3756 prot_pool -> prot_Q9H5J4 | cytosol | - | ELOVL6 | -
draw_prot_Q9H5Q4 | 45.3486 prot_pool -> prot_Q9H5Q4 | cytosol | - | TFB2M | -
draw_prot_Q9H649 | 38.2442 prot_pool -> prot_Q9H649 | cytosol | - | NSUN3 | -
draw_prot_Q9H6E5 | 93.8465 prot_pool -> prot_Q9H6E5 | cytosol | - | TUT1 | -
draw_prot_Q9H6R3 | 74.7775 prot_pool -> prot_Q9H6R3 | cytosol | - | ACSS3 | -
draw_prot_Q9H6R6 | 47.6623 prot_pool -> prot_Q9H6R6 | cytosol | - | ZDHHC6 | -
draw_prot_Q9H6U8 | 69.8628 prot_pool -> prot_Q9H6U8 | cytosol | - | ALG9 | -
draw_prot_Q9H6Y7 | 38.2985 prot_pool -> prot_Q9H6Y7 | cytosol | - | RNF167 | -
draw_prot_Q9H773 | 18.6807 prot_pool -> prot_Q9H773 | cytosol | - | DCTPP1 | -
draw_prot_Q9H792 | 193.105 prot_pool -> prot_Q9H792 | cytosol | - | PEAK1 | -
draw_prot_Q9H7B4 | 49.0968 prot_pool -> prot_Q9H7B4 | cytosol | - | SMYD3 | -
draw_prot_Q9H7H0 | 50.7333 prot_pool -> prot_Q9H7H0 | cytosol | - | METTL17 | -
draw_prot_Q9H7X0 | 27.4511 prot_pool -> prot_Q9H7X0 | cytosol | - | NAA60 | -
draw_prot_Q9H7Z6 | 52.4021 prot_pool -> prot_Q9H7Z6 | cytosol | - | KAT8 | -
draw_prot_Q9H7Z7 | 41.9428 prot_pool -> prot_Q9H7Z7 | cytosol | - | PTGES2 | -
draw_prot_Q9H825 | 33.3864 prot_pool -> prot_Q9H825 | cytosol | - | METTL8 | -
draw_prot_Q9H832 | 38.2099 prot_pool -> prot_Q9H832 | cytosol | - | UBE2Z | -
draw_prot_Q9H845 | 68.7596 prot_pool -> prot_Q9H845 | cytosol | - | ACAD9 | -
draw_prot_Q9H867 | 25.8063 prot_pool -> prot_Q9H867 | cytosol | - | VCPKMT | -
draw_prot_Q9H8H3 | 28.3188 prot_pool -> prot_Q9H8H3 | cytosol | - | TMT1A | -
draw_prot_Q9H8J5 | 46.8097 prot_pool -> prot_Q9H8J5 | cytosol | - | MANSC1 | -
draw_prot_Q9H8P0 | 36.521 prot_pool -> prot_Q9H8P0 | cytosol | - | SRD5A3 | -
draw_prot_Q9H8X2 | 56.016 prot_pool -> prot_Q9H8X2 | cytosol | - | IPPK | -
draw_prot_Q9H8X9 | 45.9749 prot_pool -> prot_Q9H8X9 | cytosol | - | ZDHHC11 | -
draw_prot_Q9H903 | 37.3152 prot_pool -> prot_Q9H903 | cytosol | - | MTHFD2L | -
draw_prot_Q9H974 | 46.7122 prot_pool -> prot_Q9H974 | cytosol | - | QTRT2 | -
draw_prot_Q9H992 | 78.0507 prot_pool -> prot_Q9H992 | cytosol | - | MARCHF7 | -
draw_prot_Q9H999 | 41.0935 prot_pool -> prot_Q9H999 | cytosol | - | PANK3 | -
draw_prot_Q9H9B1 | 141.465 prot_pool -> prot_Q9H9B1 | cytosol | - | EHMT1 | -
draw_prot_Q9H9J4 | 145.391 prot_pool -> prot_Q9H9J4 | cytosol | - | USP42 | -
draw_prot_Q9H9P8 | 50.3157 prot_pool -> prot_Q9H9P8 | cytosol | - | L2HGDH | -
draw_prot_Q9H9T3 | 62.2584 prot_pool -> prot_Q9H9T3 | cytosol | - | ELP3 | -